Organism: Parviterribacteraceae bacterium J379, genome GCA_024666565.1 (Actinomycetota); 7 of 10 orthologous groups of one pathway present.

- ThrA, Homoserine dehydrogenase (COG0460; EC 1.1.1.3): LRS13_21845 (UUY06357.1, 347 aa), LRS13_21850 (UUY03284.1, 53 aa)
- MetC, Cystathionine gamma-synthase (COG0626; EC 2.5.1.48): LRS13_22425 (UUY03393.1, 377 aa)
- MET2, Homoserine O-acetyltransferase (COG2021; EC 2.3.1.31): LRS13_08140 (UUY05477.1, 368 aa)
- MET17, O-acetylhomoserine sulfhydrylase (COG2873; EC 2.5.1.49): LRS13_08135 (UUY05476.1, 433 aa)
- MetH1, Methionine synthase I (cobalamin-dependent), methyltransferase domain (COG0646; EC 2.1.1.13): LRS13_22935 (UUY03491.1, 1195 aa)
- MetH2, Methionine synthase I, cobalamin-binding domain (COG1410; EC 2.1.1.13): LRS13_22935 (UUY03491.1, 1195 aa)
- MetK, S-adenosylmethionine synthetase (COG0192; EC 2.5.1.6): LRS13_15290 (UUY02077.1, 411 aa)
Not found in this genome: MetA (COG1897), MetE (COG0620), MetK2 (COG1812)

Pathway or system: Methionine biosynthesis.
